7,8-dihydroneopterin triphosphate biosynthesis in Kiritimatiella glycovorans

Class: Cofactor biosynthesis. Proteins placed by automatic annotation (unreviewed entries).

Sub-pathway: 7,8-dihydroneopterin triphosphate from GTP
Step 1 of 1: GTP cyclohydrolase I (EC 3.5.4.16). Genes: folE2 (L21SP4_02245, A0A0G3EJ57)
  GTP + H2O = 7,8-dihydroneopterin 3'-triphosphate + formate + H(+) [RHEA:17473]
